Cellulose degradation in Penicillium coprophilum

Class: Glycan metabolism. Proteins placed by automatic annotation (unreviewed entries).

Other members. Genes: PENCOP_c003G08087 (A0A1V6UXW4), PENCOP_c002G07197 (A0A1V6V1E0), PENCOP_c001G02243 (A0A1V6V8D3), PENCOP_c001G08411 (A0A1V6V8G8)
